Riboflavin biosynthesis in Pseudomonas protegens Pf-5

Class: Cofactor biosynthesis. Proteins placed by automatic annotation (unreviewed entries).

Sub-pathway: 2-hydroxy-3-oxobutyl phosphate from D-ribulose 5-phosphate
Step 1 of 1: 3,4-dihydroxy-2-butanone-4-phosphate synthase (EC 4.1.99.12). Genes: ribB (PFL_5520, Q4K595)
  D-ribulose 5-phosphate = (2S)-2-hydroxy-3-oxobutyl phosphate + formate + H(+) [RHEA:18457]

Sub-pathway: 5-amino-6-(D-ribitylamino)uracil from GTP
Step 1 of 4: GTP cyclohydrolase II (EC 3.5.4.25). Genes: ribA (PFL_5514, Q4K5A1), ribA (PFL_1034, Q4KHW8)
  GTP + 4 H2O = 2,5-diamino-6-hydroxy-4-(5-phosphoribosylamino)-pyrimidine + formate + 2 phosphate + 3 H(+) [RHEA:23704]
Step 2 of 4: diaminohydroxyphosphoribosylaminopyrimidine deaminase (EC 3.5.4.26); 5-amino-6-(5-phosphoribosylamino)uracil reductase (EC 1.1.1.193). Genes: ribD_2 (PFL_5522, Q4K593), ribD_1 (PFL_1032, Q4KHX0)
  2,5-diamino-6-hydroxy-4-(5-phosphoribosylamino)-pyrimidine + H2O + H(+) = 5-amino-6-(5-phospho-D-ribosylamino)uracil + NH4(+) [RHEA:21868]
  5-amino-6-(5-phospho-D-ribitylamino)uracil + NADP(+) = 5-amino-6-(5-phospho-D-ribosylamino)uracil + NADPH + H(+) [RHEA:17845]

Sub-pathway: riboflavin from 2-hydroxy-3-oxobutyl phosphate and 5-amino-6-(D-ribitylamino)uracil
Step 1 of 2: 6,7-dimethyl-8-ribityllumazine synthase (EC 2.5.1.78). Genes: ribE (PFL_5519, Q4K596), ribH (PFL_4508, Q4K841)
  (2S)-2-hydroxy-3-oxobutyl phosphate + 5-amino-6-(D-ribitylamino)uracil = 6,7-dimethyl-8-(1-D-ribityl)lumazine + phosphate + 2 H2O + H(+) [RHEA:26152]
